Organism: Glycine max
Source: MapMan bin assignment (PLAZA 5.0)

Genes assigned to this bin (2):
- LOC100527337 (uncharacterized LOC100527337)
- LOC100527668 (uncharacterized LOC100527668)

MapMan bin: Cellular respiration > tricarboxylic acid cycle > succinate dehydrogenase complex > components > component SDH5
Identifier: 2.3.6.1.5
Parent bin: Cellular respiration > tricarboxylic acid cycle > succinate dehydrogenase complex > components
